5-methoxycarbonylmethyl-2-thiouridine-tRNA biosynthesis in Trichinella murrelli

Class: tRNA modification. Proteins placed by automatic annotation (unreviewed entries).

Member: tRNA carboxymethyluridine synthase (EC 2.3.1.311). Genes: ELP3 (T05_1807, A0A0V0U4B1)
  uridine(34) in tRNA + acetyl-CoA + S-adenosyl-L-methionine + H2O = 5-(carboxymethyl)uridine(34) in tRNA + 5'-deoxyadenosine + L-methionine + CoA + 2 H(+) [RHEA:61020]
Other members. Genes: T05_16419 (A0A0V0TFK8), Elp6 (T05_6201, A0A0V0TK80), Elp2 (T05_14113, A0A0V0TMC7), URM1 (T05_15407, A0A0V0TPL6), elp4 (T05_11421, A0A0V0TQ57), ctu1 (T05_5108, A0A0V0U574)
